A KEGG organism pathway
Organism: Parasalinivibrio latis (Prokaryotes > Bacteria > other Gammaproteobacteria > Parasalinivibrio)
Projected from a reference pathway through KEGG orthologs, so not all of it need apply to this organism.
Only part of this genome's gene assignments is listed here.

[Reactions]
* Propenoyl-CoA <=> 3-Hydroxypropionyl-CoA. 3-Hydroxypropionyl-CoA <=> Propenoyl-CoA + H2O (R03045, EC 4.2.1.17). Catalysed by 3-hydroxyacyl-CoA dehydrogenase / enoyl-CoA hydratase / 3-hydroxybutyryl-CoA epimerase: fadJ (NF212_12905); 3-hydroxyacyl-CoA dehydrogenase / enoyl-CoA hydratase / 3-hydroxybutyryl-CoA epimerase / enoyl-CoA isomerase: fadB (NF212_00070).
* 3-Oxopropanoate => Acetyl-CoA. 3-Oxopropanoate + CoA + NAD+ <=> Acetyl-CoA + CO2 + NADH + H+ (R00705, EC 1.2.1.18, 1.2.1.27). Catalysed by malonate-semialdehyde dehydrogenase (acetylating) / methylmalonate-semialdehyde dehydrogenase: NF212_11180.
* 3-Oxopropanoate => Acetyl-CoA. 3-Oxopropanoate + CoA + NADP+ <=> Acetyl-CoA + CO2 + NADPH + H+ (R00706, EC 1.2.1.18). Catalysed by malonate-semialdehyde dehydrogenase (acetylating) / methylmalonate-semialdehyde dehydrogenase: NF212_11180.
* beta-Alanine => Pantothenate. ATP + (R)-Pantoate + beta-Alanine <=> AMP + Diphosphate + Pantothenate (R02473, EC 6.3.2.1). Catalysed by pantoate--beta-alanine ligase: panC (NF212_02275).

This pathway is beta-Alanine metabolism - Parasalinivibrio latis.
KEGG pathway plas00410
Class: Metabolism > Metabolism of other amino acids
